Organism: Homo sapiens
Evidence: text mining, prediction, high-throughput screens or automatic expansion of pathway diagrams; not curated as such by hand

Text-mined or predicted regulation:
- Transcription factors without a cited paper, each regulates transcription of [this gene product]: CTCF, E2F1, EGR1, FOS, STAT1, TFAP2C [PAZAR, DoRothEA confidence D]; NFYA [ReMap, DoRothEA confidence D]

Target: VSIG10L
Identifier: Q86VR7
Protein name: V-set and immunoglobulin domain-containing protein 10-like